One subsystem of AGORA2 Prevotella buccalis DNF00853, a genome-scale metabolic model of Prevotella buccalis DNF00853, version 2.01: 11 reactions and 11 genes.
Reactions are grouped by the subsystem they have in other AGORA2 strains.

1. 3,4-Dihydroxy-2-butanone-4-phosphate synthase, EC 4.1.99.12
   D-ribulose 5-phosphate(2-) => 3,4-dihydroxy-2-butanone 4-phosphate + Formate + H+  (cytoplasm)
   Genes: HMPREF2137_RS04080 and HMPREF2137_RS04080

2. riboflavin synthase, EC 2.5.1.9
   4-(1-D-Ribitylamino)-5-aminouracil + 3,4-dihydroxy-2-butanone 4-phosphate => 6,7-Dimethyl-8-(1-D-ribityl)lumazine + 2 H2O + phosphate  (cytoplasm)
   Genes: HMPREF2137_RS03540

3. riboflavin synthase, EC 2.5.1.9
   2 6,7-Dimethyl-8-(1-D-ribityl)lumazine => 4-(1-D-Ribitylamino)-5-aminouracil + Riboflavin  (cytoplasm)
   Genes: HMPREF2137_RS01465

4. Riboflavin Kinase, EC 2.7.1.26
   ATP + Riboflavin => ADP + FMN + H+  (cytoplasm)
   Genes: HMPREF2137_RS06490 and HMPREF2137_RS06490

5. FMN Adenylyltransferase, EC 2.7.7.2
   ATP + FMN + H+ => FAD + Diphosphate  (cytoplasm)
   Genes: HMPREF2137_RS06490 and HMPREF2137_RS06490

6. Ferroxidase, EC 1.16.3.1
   4 Fe2+ + 4 H+ + O2 => 4 Fe3+ + 2 H2O  (cytoplasm)
   Genes: HMPREF2137_RS10805

7. GTP cyclohydrolase II, EC 3.5.4.25
   GTP + 3 H2O => 2,5-Diamino-6-hydroxy-4-(5-phosphoribosylamino)-pyrimidine + Formate + 2 H+ + Diphosphate  (cytoplasm)
   Genes: HMPREF2137_RS04080

8. diaminohydroxyphosphoribosylaminopyrimidine deaminase, EC 3.5.4.26
   2,5-Diamino-6-hydroxy-4-(5-phosphoribosylamino)-pyrimidine + H2O + H+ => 5-Amino-6-(5-phosphoribosylamino)uracil + Ammonium  (cytoplasm)
   Genes: HMPREF2137_RS06540 and HMPREF2137_RS06540

9. 5-amino-6-(5-phosphoribosylamino)uracil reductase, EC 1.1.1.193
   5-Amino-6-(5-phosphoribosylamino)uracil + H+ + NADPH => 5-Amino-6-(5-phosphoribitylamino)uracil + NADP+  (cytoplasm)
   Genes: HMPREF2137_RS06540

10. GTP diphosphokinase, EC 2.7.6.5
   ATP + GTP => AMP + Guanosine 3-diphosphate 5-triphosphate + H+  (cytoplasm)
   Genes: HMPREF2137_RS01990 or HMPREF2137_RS11050

11. 5-Nucleotidase (dTMP), EC 3.1.3.35, 3.1.3.5, 3.1.3.89
   H2O + NMN => phosphate + N-Ribosylnicotinamide  (cytoplasm)
   Genes: HMPREF2137_RS00550 or HMPREF2137_RS02820 or HMPREF2137_RS00555

Genes: HMPREF2137_RS06540, HMPREF2137_RS04080, HMPREF2137_RS10805, HMPREF2137_RS06490, HMPREF2137_RS01990, HMPREF2137_RS11050, HMPREF2137_RS00550, HMPREF2137_RS02820, HMPREF2137_RS00555, HMPREF2137_RS03540, HMPREF2137_RS01465

Subsystem: Vitamin B2 metabolism